Organism: Chara braunii
Source: MapMan bin assignment (PLAZA 5.0)

Genes assigned to this bin (3):
- CBR_g4834
- CBR_g4832
- CBR_g4833

MapMan bin: RNA processing > RNA 3'-end processing > mRNA polyadenylation > poly(A) RNA polymerase activity > poly(A) RNA polymerase
Identifier: 16.3.1.1.1
Parent bin: RNA processing > RNA 3'-end processing > mRNA polyadenylation > poly(A) RNA polymerase activity
